A KEGG organism pathway
Organism: Metabacillus sediminilitoris (Prokaryotes > Bacteria > Bacilli > Metabacillus)
Projected from a reference pathway through KEGG orthologs, so not all of it need apply to this organism.

## Reactions
* Acrylamide => Acrylic acid. Acrylic acid + Ammonia <=> Acrylamide + H2O (R05551, EC 3.5.1.4). Catalysed by amidase: GMB29_09120.
* 3-Vinylcatechol => 2-Hydroxy-6-oxoocta-2,4,7-trienoate. 3-Vinylcatechol + Oxygen <=> 2-Hydroxy-6-oxoocta-2,4,7-trienoate (R05404, EC 1.13.11.2). Catalysed by catechol 2,3-dioxygenase: GMB29_26050.
* 2-Phenylacetamide => Phenylacetic acid. 2-Phenylacetamide + H2O <=> Phenylacetic acid + Ammonia (R02540, EC 3.5.1.4). Catalysed by amidase: GMB29_09120.

This pathway is Styrene degradation - Metabacillus sediminilitoris.
KEGG pathway msem00643
Class: Metabolism > Xenobiotics biodegradation and metabolism
